One subsystem of Gut microbiome atlas model msp_0363, a genome-scale metabolic model of Bacteroides cutis (metagenomic species pangenome msp_0363): 3 reactions.
The model file names no subsystems; reactions are grouped by the subsystem or pathway that their identifiers have in BiGG, VMH, KEGG or MetaCyc, so a group may be only a fragment of its pathway.

reaction | equation | compartment | EC | gene rule | PMID
rxn07804 | 2 NADPH + 2 H+ + Trinitrotoluene → H2O + 2 NADP + 4-Hydroxylamino-2,6-dinitrotoluene | cytosol | 1.-.-.- | - | -
rxn07807 | 2 NADH + 2 H+ + Trinitrotoluene → H2O + 2 NAD + 4-Hydroxylamino-2,6-dinitrotoluene | cytosol | 1.-.-.- | - | -
rxn07832 | 2 NADH + 2 H+ + Trinitrotoluene ⇌ H2O + 2 NAD + 2-Hydroxylamino-4,6-dinitrotoluene | cytosol | 1.-.-.- | - | -

Subsystem: Nitrotoluene degradation